Organism: Trifolium pratense
Source: MapMan bin assignment (PLAZA 5.0)

Component DRE2 (1):
TPR.G32324

Component TAH18 (1):
TPR.G9733

MapMan bin: Coenzyme metabolism > iron-sulfur cluster assembly machinery > cytosolic CIA system > assembly phase > electron donor complex
Identifier: 7.11.3.1.1
Parent bin: Coenzyme metabolism > iron-sulfur cluster assembly machinery > cytosolic CIA system > assembly phase
Child terms with annotated genes: Coenzyme metabolism > iron-sulfur cluster assembly machinery > cytosolic CIA system > assembly phase > electron donor complex > component DRE2 (1); Coenzyme metabolism > iron-sulfur cluster assembly machinery > cytosolic CIA system > assembly phase > electron donor complex > component TAH18 (1)
